Acetyl-CoA biosynthesis in Bacillus spizizenii TU-B-10

Class: Metabolic intermediate biosynthesis. Proteins placed by automatic annotation (unreviewed entries).

Sub-pathway: acetyl-CoA from acetate
Step 1 of 2: acetate kinase (EC 2.7.2.1). Genes: ackA (GYO_3191, G4NZ96)
  acetate + ATP = acetyl phosphate + ADP [RHEA:11352]
